RNA processing > pre-mRNA splicing > U2-type-intron-specific major spliceosome > U2 small nuclear ribonucleoprotein particle (snRNP) > protein factor (U2A)
Cenchrus purpureus, MapMan bin assignment (PLAZA 5.0)

Identifier: 16.2.1.2.1
Parent bin: RNA processing > pre-mRNA splicing > U2-type-intron-specific major spliceosome > U2 small nuclear ribonucleoprotein particle (snRNP)

Genes assigned to this bin (2):
- GWHGAORA020589
- GWHGAORA050225
